L-valine biosynthesis in Sphaerotilus mobilis

Class: Amino-acid biosynthesis. Proteins placed by automatic annotation (unreviewed entries).

Sub-pathway: L-valine from pyruvate
Step 1 of 4: acetolactate synthase (EC 2.2.1.6). Genes: EV685_0978 (A0A4Q7LVF1), EV685_0977 (A0A4V2EX92)
  2 pyruvate + H(+) = (2S)-2-acetolactate + CO2 [RHEA:25249]
Step 2 of 4: ketol-acid reductoisomerase (NADP(+)) (EC 1.1.1.86); ketol-acid reductoisomerase [NAD(P)(+)] (EC 1.1.1.383). Genes: ilvC (EV685_0976, A0A4Q7LXG4)
  (2R)-2,3-dihydroxy-3-methylbutanoate + NADP(+) = (2S)-2-acetolactate + NADPH + H(+) [RHEA:22068]
  (2R,3R)-2,3-dihydroxy-3-methylpentanoate + NADP(+) = (S)-2-ethyl-2-hydroxy-3-oxobutanoate + NADPH + H(+) [RHEA:13493]
Step 3 of 4: dihydroxy-acid dehydratase (EC 4.2.1.9). Genes: ilvD (EV685_3528, A0A4Q7LD55), ilvD (EV685_0784, A0A4V2EX73)
  (2R)-2,3-dihydroxy-3-methylbutanoate = 3-methyl-2-oxobutanoate + H2O [RHEA:24809]
  (2R,3R)-2,3-dihydroxy-3-methylpentanoate = (S)-3-methyl-2-oxopentanoate + H2O [RHEA:27694]
Step 4 of 4: branched-chain-amino-acid transaminase (EC 2.6.1.42). Genes: ilvE (EV685_0371, A0A4Q7LV01)
  L-leucine + 2-oxoglutarate = 4-methyl-2-oxopentanoate + L-glutamate [RHEA:18321]
  L-valine + 2-oxoglutarate = 3-methyl-2-oxobutanoate + L-glutamate [RHEA:24813]
  L-isoleucine + 2-oxoglutarate = (S)-3-methyl-2-oxopentanoate + L-glutamate [RHEA:24801]
